L-serine biosynthesis in Brumimicrobium glaciale

Class: Amino-acid biosynthesis. Proteins placed by automatic annotation (unreviewed entries).

Sub-pathway: L-serine from 3-phospho-D-glycerate
Step 2 of 3: phosphoserine transaminase (EC 2.6.1.52). Genes: serC (ERX46_15825, A0A4Q4KK14)
  O-phospho-L-serine + 2-oxoglutarate = 3-phosphooxypyruvate + L-glutamate [RHEA:14329]
  4-(phosphooxy)-L-threonine + 2-oxoglutarate = (R)-3-hydroxy-2-oxo-4-phosphooxybutanoate + L-glutamate [RHEA:16573]
